Organism: Actinopolymorpha singaporensis. Proteins placed by automatic annotation (unreviewed entries).

Sub-pathway: (S)-tetrahydrodipicolinate from L-aspartate
Step 1 of 4: aspartate kinase (EC 2.7.2.4). Genes: SAMN04489717_1794 (A0A1H1PW09)
  L-aspartate + ATP = 4-phospho-L-aspartate + ADP [RHEA:23776]
Step 2 of 4: aspartate-semialdehyde dehydrogenase (EC 1.2.1.11). Genes: asd (SAMN04489717_0253, A0A1H1LCB9)
  L-aspartate 4-semialdehyde + phosphate + NADP(+) = 4-phospho-L-aspartate + NADPH + H(+) [RHEA:24284]
Step 3 of 4: 4-hydroxy-tetrahydrodipicolinate synthase (EC 4.3.3.7). Genes: dapA (SAMN04489717_5158, A0A1H1XWB4)
  L-aspartate 4-semialdehyde + pyruvate = (2S,4S)-4-hydroxy-2,3,4,5-tetrahydrodipicolinate + H2O + H(+) [RHEA:34171]
Step 4 of 4: 4-hydroxy-tetrahydrodipicolinate reductase (EC 1.17.1.8). Genes: dapB (SAMN04489717_5175, A0A1H1XX84)
  (S)-2,3,4,5-tetrahydrodipicolinate + NADP(+) + H2O = (2S,4S)-4-hydroxy-2,3,4,5-tetrahydrodipicolinate + NADPH + H(+) [RHEA:35331]
  (S)-2,3,4,5-tetrahydrodipicolinate + NAD(+) + H2O = (2S,4S)-4-hydroxy-2,3,4,5-tetrahydrodipicolinate + NADH + H(+) [RHEA:35323]

Sub-pathway: LL-2,6-diaminopimelate from (S)-tetrahydrodipicolinate (succinylase route)
Step 1 of 3: 2,3,4,5-tetrahydropyridine-2,6-dicarboxylate N-succinyltransferase (EC 2.3.1.117). Genes: dapD (SAMN04489717_5702, A0A1H1YUE4)
  (S)-2,3,4,5-tetrahydrodipicolinate + succinyl-CoA + H2O = (S)-2-succinylamino-6-oxoheptanedioate + CoA [RHEA:17325]

Sub-pathway: DL-2,6-diaminopimelate from LL-2,6-diaminopimelate
Step 1 of 1: diaminopimelate epimerase (EC 5.1.1.7). Genes: dapF (SAMN04489717_5075, A0A1H1XPP8)
  (2S,6S)-2,6-diaminopimelate = meso-2,6-diaminopimelate [RHEA:15393]

Sub-pathway: L-lysine from DL-2,6-diaminopimelate
Step 1 of 1: diaminopimelate decarboxylase (EC 4.1.1.20). Genes: lysA (SAMN04489717_5539, A0A1H1YL80)
  meso-2,6-diaminopimelate + H(+) = L-lysine + CO2 [RHEA:15101]

Pathway: L-lysine biosynthesis via DAP pathway (amino-acid biosynthesis) in Actinopolymorpha singaporensis.
